Glycolysis / Gluconeogenesis in Haematomicrobium sanguinis DSM 21259
Subsystem of EMBL GEMs Haematomicrobium sanguinis DSM 21259, a genome-scale metabolic model of Haematomicrobium sanguinis DSM 21259. It holds 22 reactions and 26 genes.
The model file names no subsystems; reactions are grouped by the subsystem or pathway that their identifiers have in BiGG, VMH, KEGG or MetaCyc, so a group may be only a fragment of its pathway.

1. Alcohol dehydrogenase (ethanol, NADP), EC 1.1.1.1, 1.1.1.184, 1.1.1.2
   Ethanol + NADP+ <=> Acetaldehyde + H+ + NADPH  (cytosol)
   Genes: WP_026530137.1 or WP_035746234.1

2. Enolase, EC 4.2.1.11
   D-Glycerate 2-phosphate <=> H2O + Phosphoenolpyruvate  (cytosol)
   Genes: WP_026529754.1

3. Pyruvate kinase, EC 2.7.1.40
   ADP + H+ + Phosphoenolpyruvate => ATP + Pyruvate  (cytosol)
   Genes: WP_026530651.1

4. Fructose-bisphosphate aldolase, EC 4.1.2.13
   D-Fructose 1,6-bisphosphate <=> Dihydroxyacetone phosphate + Glyceraldehyde 3-phosphate  (cytosol)
   Genes: WP_026529863.1 or WP_026529952.1

5. Triose-phosphate isomerase, EC 5.3.1.1
   Dihydroxyacetone phosphate <=> Glyceraldehyde 3-phosphate  (cytosol)
   Genes: WP_026530438.1 or WP_035745554.1

6. Fructose 6-phosphate aldolase, EC 4.1.2
   D-Fructose 6-phosphate <=> Dihydroxyacetone + Glyceraldehyde 3-phosphate  (cytosol)

7. Glyceraldehyde-3-phosphate dehydrogenase, EC 1.2.1.59
   Glyceraldehyde 3-phosphate + NAD+ + Phosphate <=> 3-Phospho-D-glyceroyl phosphate + H+ + NADH  (cytosol)
   Genes: WP_026530440.1 or WP_051619970.1

8. Phosphoglycerate kinase, EC 2.7.2.3
   3-Phospho-D-glycerate + ATP <=> 3-Phospho-D-glyceroyl phosphate + ADP  (cytosol)
   Genes: WP_026530439.1 or WP_035745554.1

9. Fructose-bisphosphatase, EC 3.1.3.11
   D-Fructose 1,6-bisphosphate + H2O => D-Fructose 6-phosphate + Phosphate  (cytosol)
   Genes: WP_026529785.1 or WP_026530381.1

10. Glucose 6 phosphate isomerase, EC 5.3.1.9
   Beta D glucose 6 phosphate <=> D-Fructose 6-phosphate  (cytosol)
   Genes: WP_026530432.1

11. Glucose-6-phosphate isomerase, EC 5.3.1.9
   D-Glucose 6-phosphate <=> D-Fructose 6-phosphate  (cytosol)
   Genes: WP_026530432.1

12. Glucose-1-phosphatase, EC 3.1.3.10
   D-Glucose 1-phosphate + H2O => D-Glucose + Phosphate  (periplasm)

13. Glycine-cleavage complex, EC 1.8.1.4
   NAD+ + Dihydrolipolprotein => H+ + NADH + Lipoylprotein  (cytosol)

14. PEPCK re, EC 4.1.1.32
   GTP + Oxaloacetate => CO2 + GDP + Phosphoenolpyruvate  (cytosol)
   Genes: WP_026531135.1

15. Phosphoglycerate mutase, EC 5.4.2.12
   D-Glycerate 2-phosphate <=> 3-Phospho-D-glycerate  (cytosol)
   Genes: WP_026529477.1 or WP_026531271.1 or WP_051620083.1

16. Glucose-6-phosphate phosphatase, EC 3.1.3.9
   D-Glucose 6-phosphate + H2O => D-Glucose + Phosphate  (cytosol)
   Genes: WP_051619861.1

17. Hexokinase (D-glucose:ATP), EC 2.7.1.2
   ATP + D-Glucose => ADP + D-Glucose 6-phosphate + H+  (cytosol)
   Genes: WP_026531088.1 or WP_051619714.1 or WP_051619801.1

18. 1,4-alpha-glucan branching enzyme (glycogen -> bglycogen), EC 2.4.1.18
   Glycogen => Branching glycogen  (cytosol)
   Genes: WP_026531248.1

19. Glycogen debranching enzyme (bglycogen -> glycogen), EC 2.4.1.18
   Branching glycogen => Glycogen  (cytosol)
   Genes: WP_026530969.1

20. Glycogen phosphorylase
   Glycogen + Phosphate => D-Glucose 1-phosphate  (cytosol)
   Genes: WP_026531248.1 or WP_026531255.1

21. Glucose-1-phosphate adenylyltransferase, EC 2.7.7.27
   ATP + D-Glucose 1-phosphate + H+ => ADPglucose + Diphosphate  (cytosol)
   Genes: WP_035745661.1

22. Glycogen synthase (ADPGlc), EC 2.4.1.21
   ADPglucose => ADP + Glycogen + H+  (cytosol)

Genes: WP_026530137.1, WP_035746234.1, WP_026529754.1, WP_026529863.1, WP_026529952.1, WP_026529785.1, WP_026530381.1, WP_026530432.1, WP_051619861.1, WP_026530440.1, WP_051619970.1, WP_026531248.1, WP_026531255.1, WP_026530969.1, WP_035745661.1, WP_026531088.1, WP_051619714.1, WP_051619801.1, WP_026531135.1, WP_026530439.1, WP_035745554.1, WP_026529477.1, WP_026531271.1, WP_051620083.1, WP_026530651.1, WP_026530438.1